Organism: Pseudocercospora fuligena. Proteins placed by automatic annotation (unreviewed entries).

Member: acyl-CoA oxidase (EC 1.3.3.6). Genes: HII31_04984 (A0A8H6RM57), HII31_02372 (A0A8H6RQX8), HII31_01563 (A0A8H6RUH7)
  a 2,3-saturated acyl-CoA + O2 = a (2E)-enoyl-CoA + H2O2 [RHEA:38959]

Pathway: peroxisomal fatty acid beta-oxidation (lipid metabolism) in Pseudocercospora fuligena.
